DTTP biosynthesis in Pararhizobium polonicum

Class: Pyrimidine metabolism. Proteins placed by automatic annotation (unreviewed entries).

Member: thymidylate synthase (EC 2.1.1.45). Genes: thyA (ADU59_19960, A0A1C7NY85)
  dUMP + (6R)-5,10-methylene-5,6,7,8-tetrahydrofolate = 7,8-dihydrofolate + dTMP [RHEA:12104]
